Arginine and proline metabolism in Geoglobus ahangari
Subsystem of KBase model GCF_001006045.1, a genome-scale metabolic model of Geoglobus ahangari. It holds 12 reactions and 10 genes.
The model file names no subsystems; reactions are grouped by the subsystem or pathway that their identifiers have in BiGG, VMH, KEGG or MetaCyc, so a group may be only a fragment of its pathway.

1. L-glutamate 5-semialdehyde dehydratase (spontaneous) (rxn02374_c0)
   L-Glutamate5-semialdehyde => H2O + H+ + 1-Pyrroline-5-carboxylate  (cytosol)
   KEGG R03314

2. N2-Acetyl-L-ornithine:2-oxoglutarate aminotransferase (rxn01637_c0), EC 2.6.1.11
   2-Oxoglutarate + N-Acetylornithine <=> L-Glutamate + 2-Acetamido-5-oxopentanoate  (cytosol)
   Genes: GAH_RS09000
   KEGG R02283

3. Acetyl-CoA:L-glutamate N-acetyltransferase (rxn00192_c0), EC 2.3.1.1
   Acetyl-CoA + L-Glutamate => CoA + H+ + N-Acetyl-L-glutamate  (cytosol)
   Genes: argJ [GAH_RS08485]
   KEGG R00259

4. N2-Acetyl-L-ornithine:L-glutamate N-acetyltransferase (rxn01636_c0), EC 2.3.1.35
   L-Glutamate + N-Acetylornithine <=> Ornithine + N-Acetyl-L-glutamate  (cytosol)
   Genes: argJ [GAH_RS08485]
   KEGG R02282

5. L-ornithine ammonia-lyase (cyclizing; L-proline-forming) (rxn00471_c0), EC 4.3.1.12
   Ornithine => NH3 + L-Proline  (cytosol)
   Genes: ala [GAH_RS08325]
   KEGG R00671

6. N2-Acetyl-L-ornithine amidohydrolase (rxn00469_c0), EC 3.5.1.14, 3.5.1.16
   H2O + N-Acetylornithine <=> Acetate + Ornithine  (cytosol)
   Genes: GAH_RS01745 and GAH_RS00175
   KEGG R00669

7. Carbamoyl-phosphate:L-ornithine carbamoyltransferase (rxn01019_c0), EC 2.1.3.3
   Ornithine + Carbamoylphosphate => Phosphate + H+ + Citrulline  (cytosol)
   Genes: argF [GAH_RS05605]
   KEGG R01398

8. L-ornithine carboxy-lyase (putrescine-forming) (rxn00470_c0), EC 4.1.1.17
   Ornithine + H+ => CO2 + Putrescine  (cytosol)
   KEGG R00670

9. ATP:N-acetyl-L-glutamate 5-phosphotransferase (rxn01917_c0), EC 2.7.2.8
   ATP + N-Acetyl-L-glutamate <=> ADP + n-acetylglutamyl-phosphate  (cytosol)
   Genes: argB [GAH_RS05780]
   KEGG R02649

10. N-acetyl-L-glutamate-5-semialdehyde:NADP+ 5-oxidoreductase (phosphrylating) (rxn02465_c0), EC 1.2.1.38
   NADPH + H+ + n-acetylglutamyl-phosphate => NADP + Phosphate + 2-Acetamido-5-oxopentanoate  (cytosol)
   Genes: argC [GAH_RS03995]
   KEGG R03443

11. 4-Guanidinobutanamide amidohydrolase (rxn02275_c0), EC 3.5.1.4
   H2O + 4-Guanidinobutanamide => NH3 + 4-Guanidinobutanoate  (cytosol)
   Genes: GAH_RS02890
   KEGG R03180

12. Agmatine amidinohydrolase (rxn00858_c0), EC 3.5.3.11
   H2O + Agmatine => Urea + Putrescine  (cytosol)
   Genes: speB [GAH_RS03655]
   KEGG R01157

Genes: argJ, ala, GAH_RS09000, GAH_RS02890, argB, GAH_RS01745, GAH_RS00175, speB, argC, argF